Organism: Halomonas icarae. Proteins placed by automatic annotation (unreviewed entries).

Sub-pathway: menaquinol from 1,4-dihydroxy-2-naphthoate
Step 2 of 2: demethylmenaquinone methyltransferase (EC 2.1.1.163); 2-methoxy-6-polyprenyl-1,4-benzoquinol methylase (EC 2.1.1.201). Genes: ubiE (GRB80_13270, A0A7X4W0U2)
  a 2-demethylmenaquinol + S-adenosyl-L-methionine = a menaquinol + S-adenosyl-L-homocysteine + H(+) [RHEA:42640]
  a 2-methoxy-6-(all-trans-polyprenyl)benzene-1,4-diol + S-adenosyl-L-methionine = a 5-methoxy-2-methyl-3-(all-trans-polyprenyl)benzene-1,4-diol + S-adenosyl-L-homocysteine + H(+) [RHEA:28286]

Pathway: menaquinone biosynthesis (quinol/quinone metabolism) in Halomonas icarae.
